Organism: Centipeda flueggei ATCC 43531. Proteins placed by automatic annotation (unreviewed entries).

Member: galactokinase (EC 2.7.1.6). Genes: galK (HMPREF0908_1248, C4V404)
  alpha-D-galactose + ATP = alpha-D-galactose 1-phosphate + ADP + H(+) [RHEA:13553]
Member: UDP-glucose--hexose-1-phosphate uridylyltransferase (EC 2.7.7.12). Genes: galT (HMPREF0908_1246, C4V402)
  alpha-D-galactose 1-phosphate + UDP-alpha-D-glucose = alpha-D-glucose 1-phosphate + UDP-alpha-D-galactose [RHEA:13989]
Member: UDP-glucose 4-epimerase (EC 5.1.3.2). Genes: galE (HMPREF0908_1247, C4V403)
  UDP-alpha-D-glucose = UDP-alpha-D-galactose [RHEA:22168]

Pathway: galactose metabolism (carbohydrate metabolism) in Centipeda flueggei ATCC 43531.
